Organism: Phytophthora megakarya. Proteins placed by automatic annotation (unreviewed entries).

Sub-pathway: L-tryptophan from chorismate
Step 4 of 5: indole-3-glycerol-phosphate synthase (EC 4.1.1.48). Genes: PHMEG_00039202 (A0A225UFH8)
  1-(2-carboxyphenylamino)-1-deoxy-D-ribulose 5-phosphate + H(+) = (1S,2R)-1-C-(indol-3-yl)glycerol 3-phosphate + CO2 + H2O [RHEA:23476]
Step 4 of 5: indole-3-glycerol-phosphate synthase (EC 4.1.1.48); phosphoribosylanthranilate isomerase (EC 5.3.1.24). Genes: PHMEG_00013784 (A0A225W803)
  1-(2-carboxyphenylamino)-1-deoxy-D-ribulose 5-phosphate + H(+) = (1S,2R)-1-C-(indol-3-yl)glycerol 3-phosphate + CO2 + H2O [RHEA:23476]
  N-(5-phospho-beta-D-ribosyl)anthranilate = 1-(2-carboxyphenylamino)-1-deoxy-D-ribulose 5-phosphate [RHEA:21540]
Step 5 of 5: tryptophan synthase (EC 4.2.1.20). Genes: PHMEG_0002948 (A0A225WZH2)
  (1S,2R)-1-C-(indol-3-yl)glycerol 3-phosphate + L-serine = D-glyceraldehyde 3-phosphate + L-tryptophan + H2O [RHEA:10532]

Not placed at a step:
Other members. Genes: PHMEG_00024264 (A0A225VFL9), PHMEG_00015134 (A0A225W334)

Pathway: L-tryptophan biosynthesis (amino-acid biosynthesis) in Phytophthora megakarya.
